Protein lipoylation via exogenous pathway in Acetobacterium bakii

Class: Protein modification. Proteins placed by automatic annotation (unreviewed entries).

Sub-pathway: protein N(6)-(lipoyl)lysine from lipoate
Step 1 of 2: lipoate--protein ligase (EC 6.3.1.20). Genes: AKG39_05015 (A0A0L6U2F2)
  L-lysyl-[lipoyl-carrier protein] + (R)-lipoate + ATP = N(6)-[(R)-lipoyl]-L-lysyl-[lipoyl-carrier protein] + AMP + diphosphate + H(+) [RHEA:49288]
